Putrescine degradation in Sagittarius serpentarius

Class: Amine and polyamine degradation. Proteins placed by automatic annotation (unreviewed entries).

Sub-pathway: N-acetylputrescine from putrescine
Step 1 of 1: diamine N-acetyltransferase (EC 2.3.1.57). Genes: Sat1 (SAGSER_R07402, A0A7L2H611)
  an alkane-alpha,omega-diamine + acetyl-CoA = an N-acetylalkane-alpha,omega-diamine + CoA + H(+) [RHEA:11116]
  spermidine + acetyl-CoA = N(1)-acetylspermidine + CoA + H(+) [RHEA:28150]
  spermine + acetyl-CoA = N(1)-acetylspermine + CoA + H(+) [RHEA:33099]
